Tryptophan metabolism - Cryptococcus neoformans var. grubii H99
KEGG pathway cng00380
Organism: Cryptococcus neoformans var. grubii H99 (Eukaryotes > Fungi > Basidiomycetes > Tremellomycetes)
Genes are placed on KEGG's reference pathway by orthology. The organism may not use every step.
Only part of this genome's gene assignments is listed here.
Class: Metabolism > Amino acid metabolism

## Reactions
- 3-Hydroxyanthranilate => Cinnavalininate. 2 3-Hydroxyanthranilate + 4 Oxygen <=> Cinnavalininate + 2 Superoxide + 2 Hydrogen peroxide + 2 H+ (R02670, EC 1.11.1.6). Catalysed by catalase: CNAG_00575, CNAG_04981, CNAG_05015, CNAG_05256.
- Indole-3-acetaldehyde => Indole-3-acetate. Indole-3-acetaldehyde + NAD+ + H2O <=> Indole-3-acetate + NADH + H+ (R02678, EC 1.2.1.3). Catalysed by aldehyde dehydrogenase (NAD+): CNAG_01078, CNAG_05113, CNAG_06010, CNAG_06018, CNAG_06628; aldehyde dehydrogenase family 7 member A1: CNAG_00735.
- (Indol-3-yl)acetamide => Indole-3-acetate. (Indol-3-yl)acetamide + H2O <=> Indole-3-acetate + Ammonia (R03096, EC 3.5.1.4). Catalysed by amidase: CNAG_06482.
- L-Tryptophan => Indolepyruvate. L-Tryptophan + 2-Oxoglutarate <=> Indolepyruvate + L-Glutamate (R00684, EC 2.6.1.27). Catalysed by tryptophan aminotransferase: CNAG_05820.
- 3-Indoleacetonitrile => Indole-3-acetate. 3-Indoleacetonitrile + 2 H2O <=> Indole-3-acetate + Ammonia (R03093, EC 3.5.5.1). Catalysed by nitrilase: CNAG_00507.
- 3-Hydroxykynurenamine => 4,8-Dihydroxyquinoline. 3-Hydroxykynurenamine + Oxygen <=> 4,8-Dihydroxyquinoline + Ammonia + Hydrogen peroxide (R04907, EC 1.4.3.4). Catalysed by monoamine oxidase: CNAG_05027.
- 2-Oxoadipate => Glutaryl-CoA. 2-Oxoadipate + CoA + NAD+ <=> Glutaryl-CoA + CO2 + NADH + H+ (R01933, EC 1.2.1.-). Catalysed by dihydrolipoyl dehydrogenase: CNAG_07004; 2-oxoglutarate dehydrogenase E2 component (dihydrolipoamide succinyltransferase): CNAG_03596.
- Glutaryl-CoA => Crotonoyl-CoA. Glutaryl-CoA + Electron-transferring flavoprotein <=> Crotonoyl-CoA + Reduced electron-transferring flavoprotein + CO2 (R02488, EC 1.3.8.6). Catalysed by glutaryl-CoA dehydrogenase: CNAG_03275.
- Crotonoyl-CoA => (S)-3-Hydroxybutanoyl-CoA. (S)-3-Hydroxybutanoyl-CoA <=> Crotonoyl-CoA + H2O (R03026, EC 4.2.1.17). Catalysed by enoyl-CoA hydratase: CNAG_04531.
- (S)-3-Hydroxybutanoyl-CoA => Acetoacetyl-CoA. (S)-3-Hydroxybutanoyl-CoA + NAD+ <=> Acetoacetyl-CoA + NADH + H+ (R01975, EC 1.1.1.35). Catalysed by 3-hydroxyacyl-CoA dehydrogenase: CNAG_00861, CNAG_04308, CNAG_04553, CNAG_05378.
- Acetoacetyl-CoA => Acetyl-CoA. 2 Acetyl-CoA <=> CoA + Acetoacetyl-CoA (R00238, EC 2.3.1.9). Catalysed by acetyl-CoA C-acetyltransferase: CNAG_02918.
- 5-Hydroxy-L-tryptophan => 5-Hydroxyindolepyruvate. 5-Hydroxy-L-tryptophan + 2-Oxoglutarate <=> 5-Hydroxyindolepyruvate + L-Glutamate (R02700, EC 2.6.1.27). Catalysed by tryptophan aminotransferase: CNAG_05820.
- 5-Hydroxykynurenamine => 4,6-Dihydroxyquinoline. 5-Hydroxykynurenamine + H2O + Oxygen <=> 4,6-Dihydroxyquinoline + Ammonia + Hydrogen peroxide + H2O (R04908, EC 1.4.3.4). Catalysed by monoamine oxidase: CNAG_05027.
- Serotonin => 5-Hydroxyindoleacetaldehyde. Serotonin + H2O + Oxygen <=> 5-Hydroxyindoleacetaldehyde + Ammonia + Hydrogen peroxide (R02908, EC 1.4.3.4). Catalysed by monoamine oxidase: CNAG_05027.
- 5-Hydroxyindoleacetaldehyde => 5-Hydroxyindoleacetate. 5-Hydroxyindoleacetaldehyde + NAD+ + H2O <=> 5-Hydroxyindoleacetate + H+ + NADH (R04903, EC 1.2.1.3). Catalysed by aldehyde dehydrogenase (NAD+): CNAG_01078, CNAG_05113, CNAG_06010, CNAG_06018, CNAG_06628; aldehyde dehydrogenase family 7 member A1: CNAG_00735.
- Tryptamine => Indole-3-acetaldehyde. Tryptamine + H2O + Oxygen <=> Indole-3-acetaldehyde + Ammonia + Hydrogen peroxide (R02173, EC 1.4.3.4). Catalysed by monoamine oxidase: CNAG_05027.

## Other genes on the map
- CNAG_03808: aromatic amino acid aminotransferase I [K00838; EC 2.6.1.57, 2.6.1.39, 2.6.1.27, 2.6.1.5]
- CNAG_03828: aromatic amino acid aminotransferase I [K00838; EC 2.6.1.57, 2.6.1.39, 2.6.1.27, 2.6.1.5]
- CNAG_06555: aromatic amino acid aminotransferase I [K00838; EC 2.6.1.57, 2.6.1.39, 2.6.1.27, 2.6.1.5]
